Organism: Streptomyces longwoodensis. Proteins placed by automatic annotation (unreviewed entries).

Sub-pathway: 7,8-dihydroneopterin triphosphate from GTP
Step 1 of 1: GTP cyclohydrolase I (EC 3.5.4.16). Genes: folE (AQJ30_31645, A0A101QPS7)
  GTP + H2O = 7,8-dihydroneopterin 3'-triphosphate + formate + H(+) [RHEA:17473]

Pathway: 7,8-dihydroneopterin triphosphate biosynthesis (cofactor biosynthesis) in Streptomyces longwoodensis.
